Bacterial chemotaxis - Planococcus kocurii
KEGG pathway pku02030
Organism: Planococcus kocurii (Prokaryotes > Bacteria > Bacilli > Planococcus)
The steps and any description are KEGG's general ones. This genome's genes are matched to them by orthology.
Class: Cellular Processes > Cell motility

Chemotaxis is the process by which cells sense chemical gradients in their environment and then move towards more favorable conditions. In chemotaxis, events at the receptors control autophosphorylation of the CheA histidine kinase, and the phosphohistidine is the substrate for the response regulator CheY, which catalyzes the transfer of the phosphoryl group to a conserved aspartate. The resulting CheY-P can interact with the switch mechanism in the motor. This interaction causes a change in behavior, such as in direction or speed of rotation of flagella.

Interactions and regulation (reference wiring, genes placed by orthology)
- The complex of AUO94_15940 [fliN] + AUO94_15945 [fliM] + AUO94_15985 [fliG] acts indirectly on the complex of AUO94_16055 [motA] + AUO94_16050 [motB].
- D-Ribose activates AUO94_02750 [rbsB].

Genes
- AUO94_02750: D-ribose ABC transporter substrate-binding protein [K10439]
- AUO94_15985: flagellar motor switch protein FliG [K02410]
- AUO94_15945: flagellar motor switch protein FliM [K02416]
- AUO94_15940: flagellar motor switch protein FliN [K02417]
- AUO94_16055: flagellar motor protein MotA [K02556]
- AUO94_16050: flagellar motor protein MotB [K02557]
